Organism: Rattus norvegicus (translated from human by orthology)

Regulation collected from pathway and interaction resources:
- Foxp3 regulates transcription of [this gene product] [HTRIdb; PMID 20554955]

Target: Phtf2
Identifier: D3ZSS0